One subsystem of Gut microbiome atlas model msp_1083, a genome-scale metabolic model of unclassified Alistipes (metagenomic species pangenome msp_1083): 13 reactions.
The model file names no subsystems; reactions are grouped by the subsystem or pathway that their identifiers have in BiGG, VMH, KEGG or MetaCyc, so a group may be only a fragment of its pathway.

- NADH + H+ + D-Glyceraldehyde -> NAD + Glycerol in the cytosol. Glycerol:NAD+ oxidoreductase (EC 1.1.1.1, 1.1.1.2, 1.1.1.21, 1.1.1.72), no gene assigned.
- ATP + Glycerol -> ADP + Glycerol-3-phosphate in the cytosol. ATP:glycerol 3-phosphotransferase (EC 2.7.1.30), no gene assigned.
- H2O + Glycerol-3-phosphate -> Phosphate + H+ + Glycerol in the cytosol. Glycerol-3-phosphate phosphohydrolase (EC 3.1.3.21), no gene assigned.
- Glycerol-3-phosphate + Acyl-CoA -> CoA + 1-Acyl-sn-glycerol 3-phosphate in the cytosol. acyl-CoA:sn-glycerol-3-phosphate 1-O-acyltransferase (EC 2.3.1.15), no gene assigned.
- 1-Acyl-sn-glycerol 3-phosphate + Acyl-CoA -> CoA + 1,2-diacyl-sn-glycerol 3-phosphate in the cytosol. 1-acylglycerol-3-phosphate O-acyltransferase (EC 2.3.1.51), no gene assigned.
- NADPH + H+ + D-Glyceraldehyde -> NADP + Glycerol in the cytosol. Glycerol:NADP+ oxidoreductase (EC 1.1.1.1, 1.1.1.2, 1.1.1.21, 1.1.1.72), no gene assigned.
- H2O + NAD + D-Glyceraldehyde -> NADH + 2 H+ + Glycerate in the cytosol. D-Glyceraldehyde:NAD+ oxidoreductase (EC 1.2.1.3), no gene assigned.
- NADH + H+ + 3-Hydroxypropanal -> NAD + 1,3-Propanediol in the cytosol. propane-1,3-diol:NAD+ 1-oxidoreductase (EC 1.1.1.202), no gene assigned.
- Phosphatidylglycerol + Diglucosyl-diacylglycerol <-> 1,2-Diacyl-sn-glycerol + Glycerophosphoglycoglycerolipid in the cytosol. Phosphatidylglycerol:membrane-derived-oligosaccharide-D-glucose (EC 2.7.8.20), no gene assigned.
- ATP + 1,2-Diacyl-sn-glycerol -> ADP + 1,2-diacyl-sn-glycerol 3-phosphate in the cytosol. ATP:1,2-diacylglycerol 3-phosphotransferase (EC 2.7.1.107), no gene assigned.
- H2O + 1,2-Diacyl-sn-glycerol -> Carboxylic acid + H+ + Glyceride in the cytosol. 1,2-Diacyl-sn-glycerol acylhydrolase (EC 3.1.1.3, 3.1.1.79), no gene assigned.
- UDP-glucose + 1,2-Diacyl-sn-glycerol <-> UDP + Glcbeta1->3acyl2Gro in the cytosol. UDPglucose:1,2-diacylglycerol 3-D-glucosyltransferase (EC 2.4.1.157), no gene assigned.
- H2O + DGDG -> Galactose + MGDG in the cytosol. Digalactosyl-diacylglycerol galactohydrolase (EC 3.2.1.22), no gene assigned.

Subsystem: Glycerolipid metabolism